# Cadherin signaling - Populus nigra (Lombardy poplar)
KEGG pathway pnz04519
Organism: Populus nigra (Lombardy poplar) (Eukaryotes > Plants > Eudicots > Willow family)
Projected from a reference pathway through KEGG orthologs, so not all of it need apply to this organism.

Interactions and regulation (reference wiring, genes placed by orthology):
Key: -> activation, -| inhibition, => induced expression, =| repressed expression, --- binding, -+- dissociation, ..> indirect effect, -/- lost interaction, ... state change.
the complex of 133682039 [C3ORF10] + 133669382 [CYFIP] -> 133681529 [ARPC5] group (133681529 [ARPC5], 133670384 [ARPC4], 133682566 [ARPC1A_B], 133683028 [ACTR2], 133705986 [ARPC2])
the complex of 133682039 [C3ORF10] + 133669382 [CYFIP] -> 133681529 [ARPC5] group

Genes:
133698977: shaggy-related protein kinase kappa [K03083; EC 2.7.11.26]
133702090: shaggy-related protein kinase kappa-like [K03083; EC 2.7.11.26]
133674562: mitogen-activated protein kinase kinase 6 [K04368; EC 2.7.12.2]
133668324: rac-like GTP-binding protein RAC2 [K04392]
133678081: rac-like GTP-binding protein ARAC8 isoform X1 [K04392]
133679358: rac-like GTP-binding protein 5 [K04392]
133693560: rac-like GTP-binding protein RHO1 [K04392]
133703044: rac-like GTP-binding protein RAC13 [K04392]
133672283: histone acetyltransferase HAC1-like [K04498; EC 2.3.1.48]
133681453: histone acetyltransferase HAC1-like [K04498; EC 2.3.1.48]
133699231: histone acetyltransferase HAC1-like isoform X1 [K04498; EC 2.3.1.48]
133668940: presenilin-like protein At1g08700 isoform X1 [K04505; EC 3.4.23.-]
133669382: protein PIR-like isoform X1 [K05749]
133682039: chromosome 3 open reading frame 10 [K05752]
133681529: actin-related protein 2/3 complex subunit 5A-like [K05754]
133670384: actin related protein 2/3 complex, subunit 4 [K05755]
133682566: actin related protein 2/3 complex, subunit 1A/1B [K05757]
133705986: actin-related protein 2/3 complex subunit 2B-like [K05758]
133694191: presenilin enhancer 2 [K06170]
133699281: nicastrin [K06171]
133672458: gamma-secretase subunit APH-1 [K06172]
133668462: serine\/threonine-protein phosphatase PP1 isozyme 2-like isoform X1 [K06269; EC 3.1.3.16]
133670014: serine\/threonine-protein phosphatase PP1-like [K06269; EC 3.1.3.16]
133670015: serine\/threonine-protein phosphatase PP1-like [K06269; EC 3.1.3.16]
133676770: uncharacterized protein LOC133676770 [K06269; EC 3.1.3.16]
133678176: serine\/threonine-protein phosphatase PP1 [K06269; EC 3.1.3.16]
133680471: serine\/threonine-protein phosphatase PP1 isozyme 1 [K06269; EC 3.1.3.16]
133689974: serine\/threonine-protein phosphatase PP1-like [K06269; EC 3.1.3.16]
133694954: serine\/threonine-protein phosphatase PP1 [K06269; EC 3.1.3.16]
133697591: serine\/threonine-protein phosphatase PP1 isozyme 4 [K06269; EC 3.1.3.16]
133705512: serine\/threonine-protein phosphatase PP1 isozyme 3-like isoform X1 [K06269; EC 3.1.3.16]
133705695: serine\/threonine-protein phosphatase PP1 isozyme 4-like [K06269; EC 3.1.3.16]
133705849: serine\/threonine-protein phosphatase PP1 isozyme 2-like isoform X1 [K06269; EC 3.1.3.16]
133703758: 14-3-3-like protein D [K06630]
133683028: actin-related protein 2 [K17260]
